AGORA2 Prevotella enoeca JCM 12259: Glycolysis/gluconeogenesis
Organism: Prevotella enoeca JCM 12259
22 reactions and 25 genes.
Reactions are grouped by the subsystem they have in other AGORA2 strains.

- D-Glycerate 2-phosphate ⇌ H2O + Phosphoenolpyruvate in the cytoplasm. Enolase (EC 4.2.1.11), encoded by g.242258.CDS.2571 or g.242258.CDS.1279.
- ADP + H+ + Phosphoenolpyruvate → ATP + Pyruvate in the cytoplasm. Pyruvate Kinase (EC 2.7.1.40), encoded by g.242258.CDS.2288.
- ATP + phosphate + Pyruvate → AMP + H+ + Phosphoenolpyruvate + Diphosphate in the cytoplasm. Pyruvate,phosphate dikinase. (EC 2.7.9.1), encoded by g.242258.CDS.1606.
- ATP + D-Fructose 1-phosphate → ADP + D-Fructose 1,6-bisphosphate + H+ in the cytoplasm. fructose-1-phosphate kinase (EC 2.7.1.56), encoded by g.242258.CDS.692 or g.242258.CDS.473.
- D-Fructose 1,6-bisphosphate ⇌ Dihydroxyacetone phosphate + Glyceraldehyde 3-phosphate in the cytoplasm. Fructose-Bisphosphate Aldolase (EC 4.1.2.13), encoded by g.242258.CDS.81 or g.242258.CDS.859.
- Dihydroxyacetone phosphate ⇌ Glyceraldehyde 3-phosphate in the cytoplasm. Triose-Phosphate Isomerase (EC 5.3.1.1), encoded by g.242258.CDS.1037.
- Glyceraldehyde 3-phosphate + NAD+ + phosphate ⇌ 3-Phospho-D-glyceroyl phosphate + H+ + NADH in the cytoplasm. Glyceraldehyde-3-Phosphate Dehydrogenase (EC 1.2.1.12, 1.2.1.59), encoded by g.242258.CDS.1370.
- 3-Phospho-D-glyceroyl phosphate ⇌ 2,3-bisphosphonato-D-glycerate(5-) + H+ in the cytoplasm. Diphosphoglyceromutase (EC 5.4.2.4), encoded by g.242258.CDS.949.
- 3-Phospho-D-glycerate + ATP ⇌ 3-Phospho-D-glyceroyl phosphate + ADP in the cytoplasm. Phosphoglycerate Kinase (EC 2.7.2.3), encoded by g.242258.CDS.1621.
- beta D-glucose ⇌ D-glucose in the cytoplasm. aldose 1-epimerase (glucose), reversible (EC 5.1.3.3), encoded by g.242258.CDS.347.
- ATP + D-glucose → ADP + D-Glucose 6-phosphate + H+ in the cytoplasm. Hexokinase (D-Glucose:ATP) (EC 2.7.1.1, 2.7.1.2), encoded by g.242258.CDS.1399.
- D-Glucose 6-phosphate ⇌ beta-D-glucose 6-phosphate in the cytoplasm. alpha-D-Glucose 6-phosphate ketol-isomerase (EC 5.3.1.9), encoded by g.242258.CDS.1104.
- beta-D-glucose 6-phosphate ⇌ D-Fructose 6-phosphate in the cytoplasm. beta-D-Glucose 6-phosphate ketol-isomerase (EC 5.3.1.9), encoded by g.242258.CDS.1104.
- ATP + D-Fructose 6-phosphate → ADP + D-Fructose 1,6-bisphosphate + H+ in the cytoplasm. Phosphofructokinase (EC 2.7.1.11), encoded by g.242258.CDS.2804 or g.242258.CDS.2106.
- D-Glucose 6-phosphate ⇌ D-Fructose 6-phosphate in the cytoplasm. Glucose-6-Phosphate Isomerase (EC 5.3.1.9), encoded by g.242258.CDS.1104.
- beta D-Glucose 1-phosphate ⇌ beta-D-glucose 6-phosphate in the cytoplasm. phosphoglucomutase (EC 5.4.2.2), encoded by g.242258.CDS.1307 or g.242258.CDS.1307.
- D-Glucose 1-phosphate ⇌ D-Glucose 6-phosphate in the cytoplasm. Phosphoglucomutase (EC 5.4.2.2, 5.4.2.5, 5.4.2.8), encoded by g.242258.CDS.1922 or g.242258.CDS.1307.
- ATP + beta D-glucose → ADP + beta-D-glucose 6-phosphate + H+ in the cytoplasm. ATPD-glucose 6-phosphotransferase (EC 2.7.1.1), encoded by g.242258.CDS.1399.
- dihydrolipoamide + NAD+ → H+ + lipoamide + NADH in the cytoplasm. pyruvate dehydrogenase (dihydrolipoamide dehydrogenase) (EC 1.8.1.4), encoded by g.242258.CDS.2107.
- GTP + Oxaloacetate → CO2 + GDP + Phosphoenolpyruvate in the cytoplasm. Phosphoenolpyruvate Carboxykinase (GTP) (EC 4.1.1.32), encoded by g.242258.CDS.1736 or g.242258.CDS.1264.
- ATP + D-Tagatose 6-phosphate → ADP + H+ + D-Tagatose 1,6-biphosphate in the cytoplasm. Phosphofructokinase (EC 2.7.1.11), encoded by g.242258.CDS.2804 or g.242258.CDS.2106 or g.242258.CDS.473 or g.242258.CDS.692.
- D-Glycerate 2-phosphate ⇌ 3-Phospho-D-glycerate in the cytoplasm. Phosphoglycerate Mutase (EC 5.4.2.1, 5.4.2.11, 5.4.2.12), encoded by g.242258.CDS.699 or g.242258.CDS.49 or g.242258.CDS.173.

Genes: g.242258.CDS.949, g.242258.CDS.2571, g.242258.CDS.1279, g.242258.CDS.81, g.242258.CDS.859, g.242258.CDS.692, g.242258.CDS.473, g.242258.CDS.1104, g.242258.CDS.347, g.242258.CDS.1370, g.242258.CDS.1399, g.242258.CDS.2107, g.242258.CDS.1736, g.242258.CDS.1264, g.242258.CDS.2804, g.242258.CDS.2106, g.242258.CDS.1621, g.242258.CDS.699, g.242258.CDS.49, g.242258.CDS.173, g.242258.CDS.1922, g.242258.CDS.1307, g.242258.CDS.1606, g.242258.CDS.2288, g.242258.CDS.1037